Gut microbiome atlas model msp_0638: Arginine and proline metabolism
Organism: Enteroscipio rubneri (metagenomic species pangenome msp_0638)
19 reactions.
The model file names no subsystems; reactions are grouped by the subsystem or pathway that their identifiers have in BiGG, VMH, KEGG or MetaCyc, so a group may be only a fragment of its pathway.

- H2O + L-Arginine → NH3 + Citrulline in the cytosol. L-Arginine iminohydrolase (EC 3.5.3.6), no gene assigned.
- NAD + L-Proline ⇌ NADH + H+ + 1-Pyrroline-5-carboxylate in the cytosol. L-Proline:NAD+ 5-oxidoreductase (EC 1.5.1.2), no gene assigned.
- NADP + L-Proline ⇌ NADPH + H+ + 1-Pyrroline-5-carboxylate in the cytosol. L-Proline:NADP+ 5-oxidoreductase (EC 1.5.1.2), no gene assigned.
- H2O + Agmatine → NH3 + N-Carbamoylputrescine in the cytosol. Agmatine iminohydrolase (EC 3.5.3.12), no gene assigned.
- H2O + NADP + 4-Aminobutanal → NADPH + 2 H+ + GABA in the cytosol. 4-Aminobutyraldehyde:NAD+ oxidoreductase (EC 1.2.1.3), no gene assigned.
- L-Arginine + GABA ⇌ Ornithine + 4-Guanidinobutanoate in the cytosol. L-Arginine:glycine amidinotransferase (EC 2.1.4.1), no gene assigned.
- Ornithine + H+ → CO2 + Putrescine in the cytosol. L-Ornithine carboxy-lyase (EC 4.1.1.17), no gene assigned.
- L-Glutamate + N-Acetylornithine ⇌ Ornithine + N-Acetyl-L-glutamate in the cytosol. N2-Acetyl-L-ornithine:L-glutamate N-acetyltransferase (EC 2.3.1.35), no gene assigned.
- ATP + H+ + N-Acetyl-L-glutamate ⇌ ADP + n-acetylglutamyl-phosphate in the cytosol. ATP:N-acetyl-L-glutamate 5-phosphotransferase (EC 2.7.2.8), no gene assigned.
- NADP + Phosphate + 2-Acetamido-5-oxopentanoate ⇌ NADPH + n-acetylglutamyl-phosphate in the cytosol. N-Acetyl-L-glutamate-5-semialdehyde:NADP+ 5-oxidoreductase (EC 1.2.1.38), no gene assigned.
- ATP + L-Histidine + GABA → PPi + AMP + Homocarnosine in the cytosol. L-Histidine:4-aminobutanoate ligase (AMP-forming) (EC 6.3.2.11), no gene assigned.
- 2-Oxoglutarate + N-Acetylornithine ⇌ L-Glutamate + 2-Acetamido-5-oxopentanoate in the cytosol. N2-Acetyl-L-ornithine:2-oxoglutarate aminotransferase (EC 2.6.1.11), no gene assigned.
- ATP + L-Glutamate + H+ ⇌ ADP + L-Glutamyl 5-phosphate in the cytosol. ATP:L-glutamate 5-phosphotransferase (EC 2.7.2.11), no gene assigned.
- NADP + Phosphate + L-Glutamate5-semialdehyde ⇌ NADPH + L-Glutamyl 5-phosphate in the cytosol. L-Glutamate-5-semialdehyde:NADP+ 5-oxidoreductase (phosphorylationg) (EC 1.2.1.41), no gene assigned.
- Acetyl-CoA + L-Glutamate → CoA + H+ + N-Acetyl-L-glutamate in the cytosol. Acetyl-CoA:L-glutamate N-acetyltransferase (EC 2.3.1.1), no gene assigned.
- H2O + NAD + 4-Aminobutanal → NADH + 2 H+ + GABA in the cytosol. 4-aminobutanal:NAD+ 1-oxidoreductase (EC 1.2.1.19, 1.2.1.3), no gene assigned.
- NAD + trans-4-Hydroxy-L-proline ⇌ NADH + H+ + 3-Hydroxy-L-1-pyrroline-5-carboxylate in the cytosol. trans-4-Hydroxy-L-proline:NAD+ 5-oxidoreductase (EC 1.5.1.2, 1.5.1.12), no gene assigned.
- NADP + trans-4-Hydroxy-L-proline ⇌ NADPH + H+ + 3-Hydroxy-L-1-pyrroline-5-carboxylate in the cytosol. trans-4-Hydroxy-L-proline:NADP+ 5-oxidoreductase (EC 1.5.1.2, 1.5.1.12), no gene assigned.
- H2O + NAD + N4-Acetylaminobutanal → NADH + 2 H+ + 4-Acetamidobutanoate in the cytosol. N4-Acetylaminobutanal:NAD+ oxidoreductase (EC 1.2.1.3), no gene assigned.